# Lipid metabolism > galactolipid and sulfolipid biosynthesis > UDP-sulfoquinovose synthase

Organism: Vanilla planifolia
Source: MapMan bin assignment (PLAZA 5.0)

Genes assigned to this bin (1):
- HPP92_006663

Identifier: 5.3.6
Parent bin: Lipid metabolism > galactolipid and sulfolipid biosynthesis
